Glycogen biosynthesis in Frigoriglobus tundricola

Class: Glycan biosynthesis. Proteins placed by automatic annotation (unreviewed entries).

Member: glucose-1-phosphate adenylyltransferase (EC 2.7.7.27). Genes: glgC (FTUN_0264, A0A6M5YFI7)
  alpha-D-glucose 1-phosphate + ATP + H(+) = ADP-alpha-D-glucose + diphosphate [RHEA:12120]
Member: starch synthase (EC 2.4.1.21). Genes: glgA (FTUN_5490, A0A6M5YWN6)
  [(1->4)-alpha-D-glucosyl](n) + ADP-alpha-D-glucose = [(1->4)-alpha-D-glucosyl](n+1) + ADP + H(+) [RHEA:18189]
Other members. Genes: FTUN_4681 (A0A6M5YUN6), glgB (FTUN_7129, A0A6M5YZF5)
